(R)-pantothenate biosynthesis in Reinekea blandensis MED297

Class: Cofactor biosynthesis. Proteins placed by automatic annotation (unreviewed entries).

Sub-pathway: (R)-pantoate from 3-methyl-2-oxobutanoate
Step 1 of 2: 3-methyl-2-oxobutanoate hydroxymethyltransferase (EC 2.1.2.11). Genes: panB (MED297_03155, A4BJA6)
  (6R)-5,10-methylene-5,6,7,8-tetrahydrofolate + 3-methyl-2-oxobutanoate + H2O = 2-dehydropantoate + (6S)-5,6,7,8-tetrahydrofolate [RHEA:11824]
Step 2 of 2: 2-dehydropantoate 2-reductase (EC 1.1.1.169). Genes: MED297_02677 (A4BER2)
  (R)-pantoate + NADP(+) = 2-dehydropantoate + NADPH + H(+) [RHEA:16233]

Sub-pathway: beta-alanine from L-aspartate
Step 1 of 1: aspartate 1-decarboxylase (EC 4.1.1.11). Genes: panD (MED297_03165, A4BJA8)
  L-aspartate + H(+) = beta-alanine + CO2 [RHEA:19497]

Sub-pathway: (R)-pantothenate from (R)-pantoate and beta-alanine
Step 1 of 1: pantoate--beta-alanine ligase (AMP-forming) (EC 6.3.2.1). Genes: panC (MED297_03160, A4BJA7)
  (R)-pantoate + beta-alanine + ATP = (R)-pantothenate + AMP + diphosphate + H(+) [RHEA:10912]
